Pyruvate metabolism in Desulfobacter curvatus DSM 3379
Subsystem of EMBL GEMs Desulfobacter curvatus DSM 3379, a genome-scale metabolic model of Desulfobacter curvatus DSM 3379. It holds 9 reactions and 14 genes.
The model file names no subsystems; reactions are grouped by the subsystem or pathway that their identifiers have in BiGG, VMH, KEGG or MetaCyc, so a group may be only a fragment of its pathway.

1. Acetate kinase (ACKr), EC 2.7.2.15
   Acetate + ATP ⇌ Acetyl phosphate + ADP  (cytosol)
   Genes: WP_020589088.1

2. Phosphotransacetylase (PTAr), EC 2.3.1.8
   Acetyl-CoA + Phosphate ⇌ Acetyl phosphate + CoA  (cytosol)
   Genes: WP_020585399.1 or WP_020586401.1

3. Acetyl-CoA synthetase (ACS), EC 6.2.1.1
   Acetate + ATP + CoA → Acetyl-CoA + AMP + Diphosphate  (cytosol)
   Genes: WP_020589095.1

4. Succinyl-CoA:acetate CoA transferase (SUCOAACTr), EC 2.8.3.18
   Acetate + Succinyl-CoA ⇌ Acetyl-CoA + Succinate  (cytosol)
   Genes: WP_020588446.1

5. Lactate racemase (LacR), EC 5.1.2.1
   L-Lactate ⇌ D-Lactate  (cytosol)
   Genes: WP_020588886.1

6. L LACD (L_LACD)
   L-Lactate + 2 Ferricytochrome c → Pyruvate + 2 Ferrocytochrome c C42H53FeN8O6S2  (cytosol)
   Genes: WP_020588475.1

7. Oxaloacetate decarboxylase (OAADC), EC 4.1.1.3
   H+ + Oxaloacetate → CO2 + Pyruvate  (cytosol)
   Genes: WP_020587083.1 or (WP_020585518.1 and WP_020587083.1)

8. Alcohol dehydrogenase  reverse rxn  acetaldehyde   ethanol (ALCD2ir), EC 1.1.1.71
   Acetaldehyde + H+ + NADH → Ethanol + NAD+  (cytosol)
   Genes: WP_020588282.1 or WP_020589280.1 or WP_020589621.1

9. Alcohol dehydrogenase (ethanol) (ALCD2x), EC 1.1.1.71
   Ethanol + NAD+ ⇌ Acetaldehyde + H+ + NADH  (cytosol)
   Genes: WP_020588282.1 or WP_020589280.1 or WP_020589621.1 or WP_020590113.1 or WP_020590125.1